# Chromatin organisation > post-translational histone modification > histone lysine methylation > COMPASS histone trimethylation complex > component RBL

Organism: Olea europaea
Source: MapMan bin assignment (PLAZA 5.0)

Genes assigned to this bin (2):
- Oeu027040.1
- Oeu012473.1

Identifier: 12.3.3.1.2
Parent bin: Chromatin organisation > post-translational histone modification > histone lysine methylation > COMPASS histone trimethylation complex
